Pathway: RNA degradation - Methylococcus geothermalis
KEGG pathway metu03018
Organism: Methylococcus geothermalis (Prokaryotes > Bacteria > other Gammaproteobacteria > Methylococcus)
Genes are placed on KEGG's reference pathway by orthology. The organism may not use every step.
Only part of this genome's gene assignments is listed here.
Class: Genetic Information Processing > Folding, sorting and degradation

The correct processing, quality control and turnover of cellular RNA molecules are critical to many aspects in the expression of genetic information. In eukaryotes, two major pathways of mRNA decay exist and both pathways are initiated by poly(A) shortening of the mRNA. In the 5' to 3' pathway, this is followed by decapping which then permits the 5' to 3' exonucleolytic degradation of transcripts. In the 3' to 5' pathway, the exosome, a large multisubunit complex, plays a key role. The exosome exists in archaeal cells, too. In bacteria, endoribonuclease E, a key enzyme involved in RNA decay and processing, organizes a protein complex called degradosome. RNase E or R interacts with the phosphate-dependent exoribonuclease polynucleotide phosphorylase, DEAD-box helicases, and additional factors in the RNA-degrading complex.

## Genes
ppk1 (GNH96_07370): polyphosphate kinase 1 [K00937; EC 2.7.4.1]
pnp (GNH96_11150): polyribonucleotide nucleotidyltransferase [K00962; EC 2.7.7.8]
pcnB (GNH96_14380): poly(A) polymerase [K00970; EC 2.7.7.19]
GNH96_11665: enolase 1/2/3 [K01689; EC 4.2.1.11]
GNH96_15580: enolase 1/2/3 [K01689; EC 4.2.1.11]
GNH96_02615: transcription termination factor Rho [K03628]
hfq (GNH96_07230): host factor-I protein [K03666]
dnaK (GNH96_06690): molecular chaperone DnaK [K04043]
GNH96_08790: DEAD/DEAH box helicase [K05592; EC 5.6.2.7]
GNH96_12950: DEAD/DEAH box helicase [K11927; EC 5.6.2.7]
